# Riboflavin metabolism - Robertmurraya phoenicis
KEGG pathway rpho00740
Organism: Robertmurraya phoenicis (Prokaryotes > Bacteria > Bacilli > Robertmurraya)
Genes are placed on KEGG's reference pathway by orthology. The organism may not use every step.
Only part of this genome's gene assignments is listed here.
Class: Metabolism > Metabolism of cofactors and vitamins

Reactions
6,7-Dimethyl-8-(D-ribityl)lumazine => Riboflavin. 2 6,7-Dimethyl-8-(D-ribityl)lumazine <=> Riboflavin + 5-Amino-6-(1-D-ribitylamino)uracil (R00066, EC 2.5.1.9). Catalysed by riboflavin synthase: ribE (AA0X71_18205).
